Organism: Ovis aries

Ligands in cell-cell communication lists:
- S100A8: listed by ConnectomeDB2025; inferred from the human pair; PMID 27388991

Receptor: NPTN